# Teichoic acid biosynthesis - Siansivirga zeaxanthinifaciens
KEGG pathway sze00552
Organism: Siansivirga zeaxanthinifaciens (Prokaryotes > Bacteria > Bacteroidota > Siansivirga)
The steps and any description are KEGG's general ones. This genome's genes are matched to them by orthology.
Only part of this genome's gene assignments is listed here.
Class: Metabolism > Glycan biosynthesis and metabolism

## Reactions
* di-trans,poly-cis-Undecaprenyl diphosphate => di-trans,poly-cis-Undecaprenyl phosphate. di-trans,poly-cis-Undecaprenyl diphosphate + H2O <=> di-trans,poly-cis-Undecaprenyl phosphate + Orthophosphate (R05627, EC 3.6.1.27). Catalysed by undecaprenyl-diphosphatase: AW14_02315; undecaprenyl-diphosphatase: AW14_10750.
